formaldehyde assimilation I (serine pathway) in Pleurocladia lacustris
Subsystem of phaeogem Pleurocladia lacustris, a genome-scale metabolic model of Pleurocladia lacustris. It holds 7 reactions and 24 genes.

- 2-phospho-D-glycerate ⇌ phosphoenolpyruvate + H2O in the cytosol. 2-Phospho-D-glycerate hydro-lyase, encoded by (P_lacustris_contig991_16208_1) or (P_lacustris_contig229_6821_1) or (P_lacustris_contig1355_2513_1).
- phosphoenolpyruvate + hydrogencarbonate → phosphate + oxaloacetate in the cytosol. PEP carboxylase, encoded by (P_lacustris_contig13_2156_1) or (P_lacustris_contig174_4600_1).
- (S)-malate + NAD+ ⇌ oxaloacetate + NADH + H+ in the cytosol. (S)-malate:NAD+ oxidoreductase, encoded by (P_lacustris_contig517_11554_1) or (P_lacustris_contig24_7204_1) or (P_lacustris_contig284_8271_1) or (P_lacustris_contig32_8839_1) or (P_lacustris_contig549_11916_1) or (P_lacustris_contig549_11916_1 and P_lacustris_contig32_8839_1) or (P_lacustris_contig32_8840_1).
- L-serine + a tetrahydrofolate ⇌ a 5,10-methylenetetrahydrofolate + H2O + glycine in the cytosol. 5,10-Methylenetetrahydrofolate:glycine hydroxymethyltransferase, encoded by (P_lacustris_contig472_10975_1) or (P_lacustris_contig328_8966_1) or (P_lacustris_contig827_14811_1) or (P_lacustris_contig472_10975_1 and P_lacustris_contig827_14811_1).
- D-glycerate + NAD(P)+ ⇌ hydroxypyruvate + NAD(P)H + H+ in the cytosol. hydroxypyruvate reductase, encoded by P_lacustris_contig16_3892_1.
- 2-phospho-D-glycerate ⇌ 3-phospho-D-glycerate in the cytosol. 2-Phospho-D-glycerate 2,3-phosphomutase, encoded by (P_lacustris_contig213_6268_1) or (P_lacustris_contig827_14814_1) or (P_lacustris_contig23_6862_1) or (P_lacustris_contig672_13335_1) or (P_lacustris_contig470_10953_1) or (P_lacustris_contig1225_1680_1 and P_lacustris_contig2127_6256_1) or (P_lacustris_contig592_12422_1) or (P_lacustris_contig1225_1680_1) or (P_lacustris_contig2127_6256_1) or (P_lacustris_contig472_10974_1).
- formaldehyde + a tetrahydrofolate → a 5,10-methylenetetrahydrofolate + H2O in the cytosol. formaldehyde thf binding, no gene assigned.

Genes: P_lacustris_contig991_16208_1, P_lacustris_contig229_6821_1, P_lacustris_contig1355_2513_1, P_lacustris_contig472_10975_1, P_lacustris_contig328_8966_1, P_lacustris_contig827_14811_1, P_lacustris_contig16_3892_1, P_lacustris_contig517_11554_1, P_lacustris_contig24_7204_1, P_lacustris_contig284_8271_1, P_lacustris_contig32_8839_1, P_lacustris_contig549_11916_1, P_lacustris_contig32_8840_1, P_lacustris_contig13_2156_1, P_lacustris_contig174_4600_1, P_lacustris_contig213_6268_1, P_lacustris_contig827_14814_1, P_lacustris_contig23_6862_1, P_lacustris_contig672_13335_1, P_lacustris_contig470_10953_1, P_lacustris_contig1225_1680_1, P_lacustris_contig2127_6256_1, P_lacustris_contig592_12422_1, P_lacustris_contig472_10974_1